Organism: Peribacillus cavernae. Proteins placed by automatic annotation (unreviewed entries).

Sub-pathway: menaquinol from 1,4-dihydroxy-2-naphthoate
Step 1 of 2: 1,4-dihydroxy-2-naphthoate polyprenyltransferase (EC 2.5.1.74). Genes: menA (ELQ35_02790, A0A433HUE6)
  an all-trans-polyprenyl diphosphate + 1,4-dihydroxy-2-naphthoate + H(+) = a 2-demethylmenaquinol + CO2 + diphosphate [RHEA:26478]
Step 2 of 2: demethylmenaquinone methyltransferase (EC 2.1.1.163). Genes: menG (ELQ35_10075, A0A433HLP3)
  a 2-demethylmenaquinol + S-adenosyl-L-methionine = a menaquinol + S-adenosyl-L-homocysteine + H(+) [RHEA:42640]

Not placed at a step:
Member: o-succinylbenzoate synthase (EC 4.2.1.113). Genes: menC (ELQ35_04640, A0A3S0TZD8)
  (1R,6R)-6-hydroxy-2-succinyl-cyclohexa-2,4-diene-1-carboxylate = 2-succinylbenzoate + H2O [RHEA:10196]
Member: o-succinylbenzoate--CoA ligase (EC 6.2.1.26). Genes: menE (ELQ35_02815, A0A433HUT3)
  2-succinylbenzoate + ATP + CoA = 2-succinylbenzoyl-CoA + AMP + diphosphate [RHEA:17009]
Member: isochorismate synthase (EC 5.4.4.2). Genes: menF (ELQ35_02795, A0A3S0U6H0)
  chorismate = isochorismate [RHEA:18985]
Member: 2-succinyl-5-enolpyruvyl-6-hydroxy-3-cyclohexene-1-carboxylic-acid synthase (EC 2.2.1.9). Genes: menD (ELQ35_02800, A0A3S0WBM7)
  isochorismate + 2-oxoglutarate + H(+) = 5-enolpyruvoyl-6-hydroxy-2-succinyl-cyclohex-3-ene-1-carboxylate + CO2 [RHEA:25593]
Member: 2-succinyl-6-hydroxy-2,4-cyclohexadiene-1-carboxylate synthase (EC 4.2.99.20). Genes: menH (ELQ35_02805, A0A433HUB9)
  5-enolpyruvoyl-6-hydroxy-2-succinyl-cyclohex-3-ene-1-carboxylate = (1R,6R)-6-hydroxy-2-succinyl-cyclohexa-2,4-diene-1-carboxylate + pyruvate [RHEA:25597]
Member: 1,4-dihydroxy-2-naphthoyl-CoA synthase (EC 4.1.3.36). Genes: menB (ELQ35_17450, A0A433HFK5), menB (ELQ35_02810, A0A433HUC1)
  2-succinylbenzoyl-CoA + H(+) = 1,4-dihydroxy-2-naphthoyl-CoA + H2O [RHEA:26562]

Pathway: menaquinone biosynthesis (quinol/quinone metabolism) in Peribacillus cavernae.
